Canavanine biosynthesis

Organism: Saccharum spontaneum
Source: Plant Reactome R-SSP-1119444; GO: amino acid biosynthetic process (GO:0008652)

Inferred computationally, by protein orthology, from the curated rice pathway; names of forms and residue numbers follow that pathway's proteins.

Part of: Amino acid biosynthesis

Steps in order:

1. L-canaline+carbamoyl-phosphate->O-ureidohomoserine+phosphate
Equation: L-canaline + CAP → O-ureidohomoserine + Pi
Takes place in: cytosol
Catalysed by: Ornithine carbamoyltransferase, ornithine carbamoyltransferase activity (EC 2.1.3.3)
Where:
  CAP = carbamoyl phosphate(2-)
  Ornithine carbamoyltransferase = any of Homologues of aspartate carbamoyltransferase (LOC_OS08G15030.1), Homologues of ornithine carbamoyltransferase (LOC_OS02G47590)
  Homologues of aspartate carbamoyltransferase (LOC_OS08G15030.1) = any of Sspon.06G0008230-2B, Sspon.06G0008230-1A, Sspon.06G0008230-1P, Sspon.06G0008210-3D
  Homologues of ornithine carbamoyltransferase (LOC_OS02G47590) = any of Sspon.04G0005370-2B, Sspon.04G0005370-1A
Followed by: step 2

2. O-ureidohomoserine+L-aspartate+ATP->canavaninosuccinate+AMP+diphosphate
Equation: O-ureidohomoserine + L-Asp + ATP → canavaninosuccinate + AMP + PPi
Takes place in: cytosol
Catalysed by: Homologues of argininosuccinate synthase (LOC_OS12G13320.1), argininosuccinate synthase activity (EC 6.3.4.5)
Where:
  L-Asp = L-aspartate(1-)
  Homologues of argininosuccinate synthase (LOC_OS12G13320.1) = any of Sspon.07G0037760-1P, Sspon.07G0037760-2P

Genes (8): Sspon.04G0005370-1A, Sspon.04G0005370-2B, Sspon.06G0008210-3D, Sspon.06G0008230-1A, Sspon.06G0008230-1P, Sspon.06G0008230-2B, Sspon.07G0037760-1P, Sspon.07G0037760-2P